# Vesicle trafficking > post-Golgi trafficking > vesicle tethering > GARP/EARP complexes > component VPS53/HIT1

Organism: Petunia axillaris
Source: MapMan bin assignment (PLAZA 5.0)

Genes assigned to this bin (1):
- Peaxi162Scf00072g00087

Identifier: 22.3.4.8.3
Parent bin: Vesicle trafficking > post-Golgi trafficking > vesicle tethering > GARP/EARP complexes
